Organism: Phycisphaera mikurensis NBRC 102666, genome GCF_000284115.1 (Planctomycetota); 4 of 11 orthologous groups of one pathway present.

- SsnA, Cytosine deaminase (COG0402; EC 3.5.4.1): PSMK_RS01155 (WP_014435624.1, 409 aa), PSMK_RS07110 (WP_199243865.1, 504 aa)
- Upp, Uracil phosphoribosyltransferase (COG0035; EC 2.4.2.9): PSMK_RS08785 (WP_041378747.1, 212 aa)
- NrdA, Ribonucleotide reductase alpha subunit (COG0209; EC 1.17.4.1): PSMK_RS01385 (WP_014435673.1, 1167 aa)
- URH1, Pyrimidine-specific ribonucleoside hydrolase (COG1957; EC 3.2.2.8): PSMK_RS12495 (WP_014437976.1, 299 aa), PSMK_RS16570 (WP_014437084.1, 588 aa)
Not found in this genome: Cdd (COG0295), PyrR (COG2065), Udk (COG0572), DeoA (COG0213), NrdB (COG0208), Tdk (COG1435), Udp (COG2820)

Pathway or system: Pyrimidine salvage.
